Aminobenzoate degradation - Natrarchaeobaculum aegyptiacum
KEGG pathway naj00627
Organism: Natrarchaeobaculum aegyptiacum (Prokaryotes > Archaea > Methanobacteriota > Natrarchaeobaculum)
Genes are placed on KEGG's reference pathway by orthology. The organism may not use every step.
Class: Metabolism > Xenobiotics biodegradation and metabolism

Reactions
  Anthranilate => Anthraniloyl-CoA. ATP + Anthranilate + CoA <=> AMP + Diphosphate + Anthraniloyl-CoA (R00982, EC 6.2.1.32). Catalysed by 2-aminobenzoate-CoA ligase: B1756_07220.
  Benzoyl phosphate => Benzoate. Benzoyl phosphate + H2O <=> Benzoate + Orthophosphate (R01421, EC 3.6.1.7). Catalysed by acylphosphatase: B1756_01285.
  4-Hydroxyphenylglyoxylate => 4-Hydroxybenzaldehyde. 4-Hydroxyphenylglyoxylate <=> 4-Hydroxybenzaldehyde + CO2 (R02672, EC 4.1.1.7). Catalysed by benzoylformate decarboxylase: B1756_03040.
  alpha-Oxo-benzeneacetic acid => Benzaldehyde. alpha-Oxo-benzeneacetic acid <=> Benzaldehyde + CO2 (R01764, EC 4.1.1.7). Catalysed by benzoylformate decarboxylase: B1756_03040.
  Benzonitrile => Benzoate. Benzonitrile + 2 H2O <=> Benzoate + Ammonia (R05591, EC 3.5.5.1). Catalysed by nitrilase: B1756_18010.
  Benzamide => Benzoate. Benzamide + H2O <=> Benzoate + Ammonia (R05590, EC 3.5.1.4). Catalysed by amidase: B1756_01010, B1756_15990, amiE (B1756_00445), B1756_07035.
